RNA processing > organelle machinery > RNA modification > C-to-U RNA editing > PPR-type RNA editing factor activities > RNA editing factor (MEF1)
Miscanthus sinensis, MapMan bin assignment (PLAZA 5.0)

Identifier: 16.11.3.3.4.3
Parent bin: RNA processing > organelle machinery > RNA modification > C-to-U RNA editing > PPR-type RNA editing factor activities

Genes assigned to this bin (1):
- Misin06G205500
